Organism: Methanosarcina barkeri MS. Proteins placed by automatic annotation (unreviewed entries).

Sub-pathway: sirohydrochlorin from precorrin-2
Step 1 of 1: precorrin-2 dehydrogenase (EC 1.3.1.76). Genes: MSBRM_0432 (A0A0E3QSH0)
  precorrin-2 + NAD(+) = sirohydrochlorin + NADH + 2 H(+) [RHEA:15613]

Pathway: siroheme biosynthesis (porphyrin-containing compound metabolism) in Methanosarcina barkeri MS.
